Organism: Enterococcus devriesei. Proteins placed by automatic annotation (unreviewed entries).

Member: glucose-1-phosphate adenylyltransferase (EC 2.7.7.27). Genes: glgC (RV00_GL001245, A0A1L8SXN3)
  alpha-D-glucose 1-phosphate + ATP + H(+) = ADP-alpha-D-glucose + diphosphate [RHEA:12120]
Member: starch synthase (EC 2.4.1.21). Genes: glgA (RV00_GL001247, A0A1L8SY06)
  [(1->4)-alpha-D-glucosyl](n) + ADP-alpha-D-glucose = [(1->4)-alpha-D-glucosyl](n+1) + ADP + H(+) [RHEA:18189]
Other members. Genes: RV00_GL001244 (A0A1L8SXJ7)

Pathway: glycogen biosynthesis (glycan biosynthesis) in Enterococcus devriesei.
